Acetyl-CoA biosynthesis in Secundilactobacillus similis DSM 23365 = JCM 2765

Class: Metabolic intermediate biosynthesis. Proteins placed by automatic annotation (unreviewed entries).

Sub-pathway: acetyl-CoA from acetate
Step 1 of 2: acetate kinase (EC 2.7.2.1). Genes: ackA (FD14_GL002883, A0A0R2ETI8), ackA (FD14_GL001652, A0A0R2EUG4), ackA (FD14_GL001942, A0A0R2EZ98), ackA (FD14_GL000135, A0A0R2FBE5)
  acetate + ATP = acetyl phosphate + ADP [RHEA:11352]
